Nitrotoluene degradation - Kordia sp. SMS9
KEGG pathway kos00633
Organism: Kordia sp. SMS9 (Prokaryotes > Bacteria > Bacteroidota > Kordia)
The steps and any description are KEGG's general ones. This genome's genes are matched to them by orthology.
Class: Metabolism > Xenobiotics biodegradation and metabolism

[Reactions]
- Trinitrotoluene => 4-Hydroxylamino-2,6-dinitrotoluene. Trinitrotoluene + 2 NADPH + 2 H+ <=> 4-Hydroxylamino-2,6-dinitrotoluene + 2 NADP+ + H2O (R08014, EC 1.-.-.-). Catalysed by N-ethylmaleimide reductase: nemA (KORDIASMS9_03548).
- Trinitrotoluene => 4-Hydroxylamino-2,6-dinitrotoluene. Trinitrotoluene + 2 NADH + 2 H+ <=> 4-Hydroxylamino-2,6-dinitrotoluene + 2 NAD+ + H2O (R08017, EC 1.-.-.-). Catalysed by N-ethylmaleimide reductase: nemA.
- Trinitrotoluene => 2-Hydroxylamino-4,6-dinitrotoluene. Trinitrotoluene + 2 NADH + 2 H+ <=> 2-Hydroxylamino-4,6-dinitrotoluene + 2 NAD+ + H2O (R08042, EC 1.-.-.-). Catalysed by N-ethylmaleimide reductase: nemA.
